phaeogem Pelvetia canaliculata: D-galactose degradation I (Leloir pathway)
Organism: Pelvetia canaliculata
5 reactions and 24 genes.

1. D-galactose 1-epimerase
   β-D-galactopyranose ⇌ α-D-galactopyranose  (cytosol)
   Genes: (P_canaliculata_contig7773_21438_1 and P_canaliculata_contig143_5524_1) or (P_canaliculata_contig706_20560_1) or (P_canaliculata_contig63627_19734_1)

2. ATP:D-galactose 1-phosphotransferase
   α-D-galactopyranose + ATP ⇌ H+ + α-D-galactose 1-phosphate + ADP  (cytosol)
   Genes: (P_canaliculata_contig59771_19195_1) or (P_canaliculata_contig13150_4087_1) or (P_canaliculata_contig8254_22018_1 and P_canaliculata_contig18466_9318_1) or (P_canaliculata_contig59771_19195_1 and P_canaliculata_contig18466_9318_1 and P_canaliculata_contig8254_22018_1) or (P_canaliculata_contig2698_12545_1) or (P_canaliculata_contig496_17612_1) or (P_canaliculata_contig13150_4088_1) or (P_canaliculata_contig13150_4088_1 and P_canaliculata_contig11205_1565_1 and P_canaliculata_contig983_23931_1) or (P_canaliculata_contig53_18176_1)

3. UDPglucose:alpha-D-galactose-1-phosphate uridylyltransferase
   UDP-α-D-glucose + α-D-galactose 1-phosphate ⇌ UDP-α-D-galactose + α-D-glucopyranose 1-phosphate  (cytosol)
   Genes: P_canaliculata_contig53_18176_1

4. UDPglucose 4-epimerase
   UDP-α-D-glucose ⇌ UDP-α-D-galactose  (cytosol)
   Genes: (P_canaliculata_contig7773_21438_1 and P_canaliculata_contig143_5524_1) or (P_canaliculata_contig706_20560_1) or (P_canaliculata_contig95291_23556_1)

5. alpha-D-Glucose 1-phosphate 1,6-phosphomutase
   α-D-glucopyranose 1-phosphate ⇌ D-glucopyranose 6-phosphate  (cytosol)
   Genes: (P_canaliculata_contig1855_9349_1) or (P_canaliculata_contig8838_22693_1) or (P_canaliculata_contig1860_9387_1) or (P_canaliculata_contig36_14936_1) or (P_canaliculata_contig10038_98_1) or (P_canaliculata_contig8_21696_1) or (P_canaliculata_contig8_21686_1) or (P_canaliculata_contig143_5518_1 and P_canaliculata_contig1860_9387_1) or (P_canaliculata_contig1837_9285_1)

Genes: P_canaliculata_contig7773_21438_1, P_canaliculata_contig143_5524_1, P_canaliculata_contig706_20560_1, P_canaliculata_contig63627_19734_1, P_canaliculata_contig59771_19195_1, P_canaliculata_contig13150_4087_1, P_canaliculata_contig8254_22018_1, P_canaliculata_contig18466_9318_1, P_canaliculata_contig2698_12545_1, P_canaliculata_contig496_17612_1, P_canaliculata_contig13150_4088_1, P_canaliculata_contig11205_1565_1, P_canaliculata_contig983_23931_1, P_canaliculata_contig53_18176_1, P_canaliculata_contig1855_9349_1, P_canaliculata_contig8838_22693_1, P_canaliculata_contig1860_9387_1, P_canaliculata_contig36_14936_1, P_canaliculata_contig10038_98_1, P_canaliculata_contig8_21696_1, P_canaliculata_contig8_21686_1, P_canaliculata_contig143_5518_1, P_canaliculata_contig1837_9285_1, P_canaliculata_contig95291_23556_1